Organism: Pelagibacterium halotolerans B2. Proteins placed by automatic annotation (unreviewed entries).

Sub-pathway: menaquinol from 1,4-dihydroxy-2-naphthoate
Step 2 of 2: demethylmenaquinone methyltransferase (EC 2.1.1.163); 2-methoxy-6-polyprenyl-1,4-benzoquinol methylase (EC 2.1.1.201). Genes: ubiE (KKY_3423, G4R8K5)
  a 2-demethylmenaquinol + S-adenosyl-L-methionine = a menaquinol + S-adenosyl-L-homocysteine + H(+) [RHEA:42640]
  a 2-methoxy-6-(all-trans-polyprenyl)benzene-1,4-diol + S-adenosyl-L-methionine = a 5-methoxy-2-methyl-3-(all-trans-polyprenyl)benzene-1,4-diol + S-adenosyl-L-homocysteine + H(+) [RHEA:28286]

Pathway: menaquinone biosynthesis (quinol/quinone metabolism) in Pelagibacterium halotolerans B2.
